A KEGG organism pathway
Organism: Lactococcus cremoris subsp. cremoris KW2 (Prokaryotes > Bacteria > Bacilli > Lactococcus)
Derived from the reference map by orthology, which does not show that the pathway is active here.

## Reactions
- Phosphatidate => CDP-diacylglycerol. CTP + Phosphatidate <=> Diphosphate + CDP-diacylglycerol (R01799, EC 2.7.7.41). Catalysed by phosphatidate cytidylyltransferase: kw2_2191.
- 1,2-Diacyl-sn-glycerol => Phosphatidate. ATP + 1,2-Diacyl-sn-glycerol <=> ADP + Phosphatidate (R02240, EC 2.7.1.107). Catalysed by diacylglycerol kinase (ATP): kw2_0425.
- sn-Glycero-3-phosphocholine => sn-Glycerol 3-phosphate + Choline. sn-Glycero-3-phosphocholine + H2O <=> Choline + sn-Glycerol 3-phosphate (R01030, EC 3.1.4.46). Catalysed by glycerophosphoryl diester phosphodiesterase: kw2_0051, kw2_2052.
- sn-Glycerol 3-phosphate <=> Glycerone phosphate. sn-Glycerol 3-phosphate + NAD+ <=> Glycerone phosphate + NADH + H+ (R00842, EC 1.1.1.94). Catalysed by glycerol-3-phosphate dehydrogenase (NAD(P)+): kw2_1324.
- 1-Acyl-sn-glycerol 3-phosphate => Phosphatidate. Phosphatidate + CoA <=> 1-Acyl-sn-glycerol 3-phosphate + Acyl-CoA (R02241, EC 2.3.1.51). Catalysed by 1-acyl-sn-glycerol-3-phosphate acyltransferase: kw2_0092.
- sn-Glycerol 3-phosphate <=> Glycerone phosphate. sn-Glycerol 3-phosphate + NADP+ <=> Glycerone phosphate + NADPH + H+ (R00844, EC 1.1.1.94). Catalysed by glycerol-3-phosphate dehydrogenase (NAD(P)+): kw2_1324.
- sn-Glycerol 3-phosphate <=> Glycerone phosphate. sn-Glycerol 3-phosphate + FAD <=> Glycerone phosphate + FADH2 (R00848, EC 1.1.5.3). Catalysed by glycerol-3-phosphate dehydrogenase: kw2_1349.
- sn-Glycerol 3-phosphate => CDP-glycerol. CTP + sn-Glycerol 3-phosphate <=> Diphosphate + CDP-glycerol (R00856, EC 2.7.7.39). Catalysed by glycerol-3-phosphate cytidylyltransferase: tagD (kw2_0918).
- sn-Glycerol 3-phosphate => 1-Acyl-sn-glycerol 3-phosphate. Acyl phosphate + sn-Glycerol 3-phosphate <=> 1-Acyl-sn-glycerol 3-phosphate + Orthophosphate (R12241, EC 2.3.1.275). Catalysed by acyl phosphate:glycerol-3-phosphate acyltransferase: plsY (kw2_0980).
- sn-Glycero-3-phosphoethanolamine => Ethanolamine + sn-Glycerol 3-phosphate. sn-Glycero-3-phosphoethanolamine + H2O <=> Ethanolamine + sn-Glycerol 3-phosphate (R01470, EC 3.1.4.46). Catalysed by glycerophosphoryl diester phosphodiesterase: kw2_0051, kw2_2052.
- CDP-diacylglycerol => Phosphatidylglycerophosphate. CDP-diacylglycerol + sn-Glycerol 3-phosphate <=> CMP + Phosphatidylglycerophosphate (R01801, EC 2.7.8.5). Catalysed by CDP-diacylglycerol---glycerol-3-phosphate 3-phosphatidyltransferase: pgsA (kw2_2027).
- Phosphatidylglycerophosphate => Phosphatidylglycerol. Phosphatidylglycerophosphate + H2O <=> Phosphatidylglycerol + Orthophosphate (R02029, EC 3.1.3.27). Catalysed by phosphatidylglycerophosphatase: kw2_2282.
- Phosphatidylglycerol => Cardiolipin. 2 Phosphatidylglycerol <=> Cardiolipin + Glycerol (R07390, EC 2.7.8.-). Catalysed by cardiolipin synthase A/B: kw2_0963.

## Other genes on the map
- kw2_1522: alpha/beta fold family hydrolase [K01048; EC 3.1.1.5]

This pathway is Glycerophospholipid metabolism - Lactococcus cremoris subsp. cremoris KW2.
KEGG pathway llw00564
Class: Metabolism > Lipid metabolism
